Carbohydrates and related molecules in Marinobacter psychrophilus 20041
Subsystem of EMBL GEMs Marinobacter psychrophilus 20041, a genome-scale metabolic model of Marinobacter psychrophilus 20041. It holds 5 reactions and 2 genes.
The model file names no subsystems; reactions are grouped by the subsystem or pathway that their identifiers have in BiGG, VMH, KEGG or MetaCyc, so a group may be only a fragment of its pathway.

- H2O + NAD+ + Propanal → 2 H+ + NADH + Propionate (n-C3:0) in the cytosol. Aldehyde dehydrogenase  propanal  NAD, encoded by WP_048385302.1.
- H2O + NAD+ + Aminoacetaldehyde → Glycine + H+ + NADH in the cytosol. Aldehyde dehydrogenase  aminoacetaldehyde  NAD, encoded by WP_048385302.1.
- H2O + NAD+ + Hexanal → 2 H+ + Hexanoate (n-C6:0) + NADH in the cytosol. Aldehyde dehydrogenase  hexanal  NAD (EC 1.2.1.3, 1.2.1.36, 1.2.1.48), encoded by WP_048385302.1.
- 2 Glyoxylate + H+ → CO2 + 2 Hydroxy 3 oxopropanoate in the cytosol. Glyoxalate carboligase (EC 4.1.1.47), no gene assigned.
- (R)-Glycerate + NAD+ ⇌ H+ + NADH + 2 Hydroxy 3 oxopropanoate in the cytosol. 2 hydroxy 3 oxopropionate reductase  NAD (EC 1.1.1, 1.1.1.60), encoded by WP_048388819.1.

Genes: WP_048385302.1, WP_048388819.1